EMBL GEMs Thioflavicoccus mobilis 8321, a genome-scale metabolic model of Thioflavicoccus mobilis 8321: subsystems with one or two reactions
The model file names no subsystems; reactions are grouped by the subsystem or pathway that their identifiers have in BiGG, VMH, KEGG or MetaCyc, so a group may be only a fragment of its pathway.

- 2-Oxoglutarate + H+ + Isochorismate => 2-Succinyl-6-hydroxy-2,4-cyclohexadiene-1-carboxylate + CO2 + Pyruvate in the cytosol. 2 succinyl 6 hydroxy 2 4 cyclohexadiene 1 carboxylate synthase (EC 2.2.1.9, 2.5.1.64, 4.1.1.71), encoded by WP_015282112.1.
Subsystem: Ubiquinone and other terpenoid-quinone biosynthesis

- Succinyl-CoA + 3-Oxoadipate => 3-Oxoadipyl-CoA + Succinate in the cytosol. 3-oxoadipate CoA-transferase (EC 2.8.3.6), no gene assigned.
- H2O + Nicotinamide adenine dinucleotide + Vanillin => 2 H+ + Nicotinamide adenine dinucleotide - reduced + Vanillate in the cytosol. VanillinNAD oxidoreductase (EC 1.2.1.67), encoded by WP_015281446.1.
Subsystem: Aromatic Compounds Degradation, B Ketoadipate pathway

- Coenzyme A + 3-Oxoadipyl-CoA => Acetyl-CoA + Succinyl-CoA in the cytosol. 3-oxoadipyl-CoA thiolase (EC 2.3.1.174), encoded by WP_015280561.1.
Subsystem: Benzoate degradation

- H+ + 5-Carboxy-2-oxohept-3-enedioate => CO2 + 2-Hydroxyhepta-2-4-dienedioate in the cytosol. 5 carboxy 2 oxohept 3 enedioate decarboxylation, no gene assigned.
Subsystem: Tyrosine metabolism

- Acetyl-CoA + Decanoyl CoA <=> 3-Oxododecanoyl-CoA + Coenzyme A in the cytosol. Acetyl CoA C acyltransferase  decanoyl CoA (EC 2.3.1.16), no gene assigned.
- Nicotinamide adenine dinucleotide + Decanoyl CoA <=> Trans-Dec-2-enoyl-CoA + H+ + Nicotinamide adenine dinucleotide - reduced in the cytosol. Acyl CoA dehydrogenase  decanoyl CoA (EC 1.1.1, 1.3.99.3), encoded by WP_015279445.1.
Subsystem: Lipids

- N-Acetyl-D-glucosamine 6-phosphate <=> N-Acetyl-D-glucosamine 1-phosphate in the cytosol. Phosphoacetylglucosamine mutase (EC 5.4.2.3), no gene assigned.
Subsystem: Aminosugars metabolism

- ATP + Coenzyme A + Propionate (n-C3:0) => AMP + Propanoyl-CoA + Diphosphate in the cytosol. Acetyl-CoA synthase (propionate) (EC 6.2.1.17), encoded by WP_015281526.1.
Subsystem: Propanoate metabolism

- ATP + Deoxycytidine => ADP + DCMP + H+ in the cytosol. Deoxycytidine kinase (EC 2.7.1.145, 2.7.1.213, 2.7.1.74), encoded by WP_015279848.1.
Subsystem: Nucleotides and nucleic acids

- 5-amino-1-(5-phospho-D-ribosyl)imidazole + H2O => 4-Amino-5-hydroxymethyl-2-methylpyrimidine + Glycolaldehyde + 0.5 O2 + Phosphate in the cytosol. 4 amino 5 hydroxymethyl 2 methylpyrimidine synthetase, encoded by WP_015280649.1.
Subsystem: Coenzymes and prosthetic groups

- 5-amino-1-(5-phospho-D-ribosyl)imidazole + CO2 <=> 5-amino-1-(5-phospho-D-ribosyl)imidazole-4-carboxylate + H+ in the cytosol. Phosphoribosylaminoimidazole carboxylase (EC 4.1.1.21), encoded by WP_015279677.1 or (WP_015279677.1 and WP_015279678.1).
Subsystem: IMP Biosynthesis

- D-Glyceraldehyde + H+ + Nicotinamide adenine dinucleotide phosphate - reduced => Glycerol + Nicotinamide adenine dinucleotide phosphate in the cytosol. Alcohol dehydrogenase  glycerol  NADP (EC 1.1.1.72), encoded by WP_015282434.1.
- ATP + Dihydroxyacetone => ADP + Dihydroxyacetone phosphate + H+ in the cytosol. Dihydroxyacetone kinase (EC 2.7.1.29), no gene assigned.
Subsystem: Glycerolipid metabolism

- 2-Demethylmenaquinone 8 + S-Adenosyl-L-methionine + H+ => S-Adenosyl-L-homocysteine + Menaquinol 8 in the cytosol. S-adenosylmethione:2-demthylmenaquinone methyltransferase (menaquinone 8), encoded by WP_015282233.1.
Subsystem: Ubiquinone Biosynthesis

- Nicotinamide adenine dinucleotide + R R 2 3 Butanediol <=> H+ + Nicotinamide adenine dinucleotide - reduced + R Acetoin in the cytosol. R R  butanediol dehydrogenase (EC 1.1.1.4), encoded by WP_015279976.1.
- CO2 + H2O <=> H+ + Bicarbonate in the cytosol. HCO3 equilibration reaction (EC 4.2.1.1), encoded by WP_015279700.1 (can also be spontaneous).
Subsystem: Butanoate metabolism

- O2 + Catechol => 2-Hydroxymuconate semialdehyde in the cytosol. Catechol 2 3 dioxygenase (EC 1.13.11.2), no gene assigned.
- H2O + 2-Hydroxymuconate semialdehyde => Formate + 2 H+ + 2-Oxopent-4-enoate in the cytosol. 2 hydroxymuconic semi aldehyde (EC 3.7.1.9), encoded by WP_015280550.1.
Subsystem: Aromatic Compounds Degradation, Toluene Pathway

- Phosphate + Cellobiose <=> D-Glucose 1-phosphate + D-Glucose in the cytosol. Cellobiose phosphorylase (EC 2.4.1.20), encoded by WP_015281350.1.
Subsystem: Cellulose Metabolism

- Choline + Nicotinamide adenine dinucleotide => Betaine aldehyde + H+ + Nicotinamide adenine dinucleotide - reduced in the cytosol. Choline dehydrogenase (EC 1.1.1.1), encoded by WP_015282215.1.
- D-Alanine + H2O + O2 => Hydrogen peroxide + Ammonium + Pyruvate in the cytosol. D amino acid oxidase (EC 1.4.3.3), encoded by WP_015281354.1.
Subsystem: Other Amino Acid Metabolism

- ATP [cytosol] + H2O [cytosol] + Choline sulfate [periplasm] => ADP [cytosol] + H+ [cytosol] + Phosphate [cytosol] + Choline sulfate [cytosol]. Choline sulfate ABC transporter, no gene assigned.
Subsystem: Transport, ABC system

- H2O + Choline sulfate => Choline + H+ + Sulfate in the cytosol. CHOLINE-SULFATASE-RXN (EC 3.1.6.6), no gene assigned.
Subsystem: Alternate Carbon and Nitrogen source, Amines and Polyamines Metabolism

- H2O + Carbon monoxide + Ferredoxin (oxidized form 4:2) => CO2 + 2 H+ + Ferredoxin (reduced form 4:2) in the cytosol. Carbon monoxide dehydrogenase / acetyl-CoA synthase 2, encoded by WP_015279245.1.
- CO2 + H+ + Ferredoxin (reduced form 4:2) => Formate + Ferredoxin (oxidized form 4:2) in the cytosol. Formate Dehydrogenase(Ferredoxin dependent), encoded by WP_015281141.1.
Subsystem: Wood Ljungadhl Pathway

- CTP + H+ + H2O => Ammonium + UTP in the cytosol. DCTP deaminase (EC 3.5.4.13), encoded by WP_015281481.1.
Subsystem: Pyrimidine metabolism

- GTP + 3 H2O => Formate + 2 H+ + Diphosphate + 2 5 Diamino 6 hydroxy 4 5 phosphoribosylamino pyrimidine in the cytosol. GTP cyclohydrolase II, encoded by WP_015279234.1.
- H+ + H2O + 2 5 Diamino 6 hydroxy 4 5 phosphoribosylamino pyrimidine => 5-Amino-6-(5'-phosphoribosylamino)uracil + Ammonium in the cytosol. Diaminohydroxyphosphoribosylaminopyrimidine deaminase, encoded by WP_051021973.1.
Subsystem: Riboflavin metabolism

- 5,6-dihydrouracil + Nicotinamide adenine dinucleotide phosphate <=> H+ + Nicotinamide adenine dinucleotide phosphate - reduced + Uracil in the cytosol. Dihydrouracil dehydrogenase (NADP) (EC 1.3.1.2), encoded by WP_015280341.1.
Subsystem: Pyrimidine catabolism

- D-Fructose 1-phosphate <=> Dihydroxyacetone phosphate + D-Glyceraldehyde in the cytosol. D Fructose 1 phosphate D glyceraldehyde 3 phosphate lyase (EC 4.1.2.13), encoded by WP_015279400.1.
- GTP + H+ + D-Mannose 1-phosphate => GDP-D-mannose + Diphosphate in the cytosol. Mannose 1 phosphate guanylyltransferase (EC 2.7.7.13), encoded by WP_015282480.1.
Subsystem: Fructose and mannose metabolism

- Glycolate + O2 => Glyoxylate + Hydrogen peroxide in the cytosol. Glycolate oxidase (EC 1.1.3.15), encoded by WP_015280637.1 or (WP_015280825.1 and WP_015280826.1 and WP_015280827.1).
- Glycine + H2O + O2 => Glyoxylate + Hydrogen peroxide + Ammonium in the cytosol. Glycine oxidase (EC 1.4.3.19, 1.4.3.3), encoded by WP_015281354.1.
Subsystem: Glyoxylate and dicarboxylate metabolism

- (R)-S-Lactoylglutathione <=> Reduced glutathione + Methylglyoxal in the cytosol. Glyoxalase I; Ni-dependent (EC 4.4.1.5), encoded by WP_015279493.1.
- ATP + D-Ribulose 5-phosphate => ADP + H+ + D-Ribulose 1,5-bisphosphate in the cytosol. Phosphoribulokinase (EC 2.7.1.19), no gene assigned.
Subsystem: Calvin cycle/Pentose phosphate pathway

- 2 Reduced glutathione + Hydrogen peroxide => Oxidized glutathione + 2 H2O in the cytosol. Glutathione peridoxase (EC 1.11.1.9), encoded by WP_015279148.1.
Subsystem: Glutathione metabolism

- H2 + Nicotinamide adenine dinucleotide phosphate => H+ + Nicotinamide adenine dinucleotide phosphate - reduced in the cytosol. Bidirectional [NiFe] Hydrogenase (EC 1.12.1.5), encoded by WP_015281222.1 and WP_015281223.1 and WP_015281224.1 and WP_015281225.1 and WP_015281226.1.
Subsystem: Hydrogen production

- 2 H+ + Nicotinamide adenine dinucleotide - reduced + Hydroxylamine => H2O + Nicotinamide adenine dinucleotide + Ammonium in the cytosol. Hydroxylamine reductase (EC 1.7.99.1), encoded by WP_015282165.1.
Subsystem: Nitrite metabolism

- Potassium [cytosol] + H+ [extracellular space] => H+ [cytosol] + Potassium [extracellular space]. Potassium transport out via proton antiport, encoded by WP_015280698.1 or WP_015280699.1 or WP_015280701.1 or WP_015280702.1 or WP_015280703.1 or WP_015281274.1.
Subsystem: Channel-type facilitator

- Menaquinol 8 + 2 Pyruvate + Dihydrolipoyl carrier protein LarG <=> 2 D-Lactate + Menaquinone 8 + Lipoyl carrier protein LarG in the cytosol. Lactate dehydrogenase, no gene assigned.
Subsystem: Anaplerotic Pathway

- H2O + Maltose => 2 D-Glucose in the cytosol. Alpha glucosidase (EC 3.2.1.20), encoded by WP_015282117.1 or WP_015282230.1.
Subsystem: Starch and sucrose metabolism

- H+ + H2O + 5-Methylcytosine <=> Ammonium + Thymine in the cytosol. 5-Methylcytosine aminohydrolase (EC 3.5.4.1), encoded by WP_015282253.1.
Subsystem: Nucleotide Metabolism

- 2-C-methyl-D-erythritol 2,4-cyclodiphosphate + H+ => 1-hydroxy-2-methyl-2-(E)-butenyl 4-diphosphate + H2O in the cytosol. 2C-methyl-D-erythritol 2,4 cyclodiphosphate dehydratase, encoded by WP_015279720.1.
Subsystem: Polyprenyl Metabolism

- 2-C-methyl-D-erythritol 2,4-cyclodiphosphate + Nicotinamide adenine dinucleotide phosphate - reduced => 1-hydroxy-2-methyl-2-(E)-butenyl 4-diphosphate + H2O + Nicotinamide adenine dinucleotide phosphate in the cytosol. 2C-methyl-D-erythritol 2,4 cyclodiphosphate dehydratase, encoded by WP_015279720.1.
Subsystem: Terpenoid backbone biosynthesis

- H+ + Nicotinamide adenine dinucleotide phosphate - reduced + 0.5 O2 => H2O + Nicotinamide adenine dinucleotide phosphate in the cytosol. Mehler reaction (EC 1.6.3.2), encoded by WP_015281719.1.
Subsystem: Photosynthesis

- D-Glucose 6-phosphate => 1D-myo-Inositol 1-phosphate in the cytosol. Myo Inositol 1 phosphate synthase (EC 5.5.1.4), no gene assigned.
Subsystem: Inositol phosphate metabolism

- H+ + Ammonia <=> Ammonium in the cytosol. Ammomnium proton dissociation, spontaneous (no gene).
Subsystem: Other

- ATP + H2O => ADP + H+ + Phosphate in the cytosol. Nucleoside-triphosphatase (ATP) (EC 3.6.4.9), encoded by WP_015280715.1 or WP_015281393.1 or WP_041603745.1.
- ATP + H2O => ADP + H+ + Phosphate in the cytosol. ATP maintenance requirement (EC 3.6.1.15, 3.6.1.3, 3.6.1.5), spontaneous (no gene).
Subsystem: Biomass and maintenance functions

- 5 H+ + Nitrite + 2 Ferredoxin (reduced form 4:2) => H2O + 2 Ferredoxin (oxidized form 4:2) + Hydroxylamine in the cytosol. Nitrite Reductase (hydroxylamine forming), no gene assigned.
Subsystem: Nitrate Reduction Pathway

- H+ + Pyruvate + Lipoamide => CO2 + S-Acetyldihydrolipoamide in the cytosol. Pyruvate dehydrogenase (lipoamide) (EC 1.2.4.1), encoded by WP_015280036.1.
- Coenzyme A + S-Acetyldihydrolipoamide <=> Acetyl-CoA + Dihydrolipoamide in the cytosol. Pyruvate dehydrogenase (dihydrolipoamide) reversible (EC 2.3.1.12), encoded by WP_015280035.1.
Subsystem: Gluconeogenesis

- ATP + Diphosphate => ADP + Inorganic triphosphate in the cytosol. Polyphosphate kinase, encoded by WP_015280518.1 or WP_015281742.1.
- ATP + Phosphate => ADP + Diphosphate in the cytosol. Polyphosphate kinase, encoded by WP_015280518.1 or WP_015281742.1.
Subsystem: Respiration

- H+ [extracellular space] + Phenylpropanoate [extracellular space] <=> H+ [cytosol] + Phenylpropanoate [cytosol]. 3-phenylpropionate transport via proton symport, reversible, encoded by WP_015280051.1.
Subsystem: Putative Transporters

- O2 + Pyridoxine => Hydrogen peroxide + Pyridoxal in the cytosol. Pyridoxine oxidase (EC 1.4.3.5), encoded by WP_015280612.1.
Subsystem: Vitamin B6 metabolism

- 2 Hydrogen peroxide + Pyridoxamine => 2 H2O + Ammonium + 0.5 O2 + Pyridoxal in the cytosol. Pyridoxal oxidase (EC 1.4.3.5), no gene assigned.
Subsystem: Pyridoxine Metabolism

- O2 + D-Ribulose 1,5-bisphosphate => 2-Phosphoglycolate + 3-Phospho-D-glycerate + 2 H+ in the cytosol. Ribulose-bisphosphate carboxylase (EC 4.1.1.39), encoded by WP_015279751.1 and WP_015279752.1.
Subsystem: Carbon fixation

- ATP + H+ + Sulfate => Adenosine 5'-phosphosulfate + Diphosphate in the cytosol. Sulfate adenylyltransferase (EC 2.7.7.4), encoded by WP_015280854.1.
Subsystem: Nucleotides

- D-Fructose 6-phosphate + UDPglucose => H+ + Sucrose 6-phosphate + UDP in the cytosol. Sucrose phosphate synthase (EC 2.4.1.14), encoded by WP_015280286.1.
- H2O + Sucrose 6-phosphate => Phosphate + Sucrose in the cytosol. Sucrose-phosphate phosphatase (EC 3.1.3.24), encoded by WP_015281095.1.
Subsystem: Glycogen and sucrose metabolism

- Pyruvate + L-Serine <=> L-Alanine + Hydroxypyruvate in the cytosol. Serine-pyruvate aminotransferase (EC 2.6.1.51), encoded by WP_015281102.1.
Subsystem: Alanine, aspartate and glutamate metabolism

- ATP [cytosol] + H2O [cytosol] + Succinate [extracellular space] => ADP [cytosol] + H+ [cytosol] + Phosphate [cytosol] + Succinate [cytosol]. Succinate transport via ABC system, encoded by WP_015281390.1.
Subsystem: SUCC transport

- 8 H+ + Sulfite + 6 Reduced ferredoxin => 3 H2O + Hydrogen sulfide + 6 Oxidized ferredoxin in the cytosol. Ferredoxin-sulfite reductase (EC 1.8.7.1), no gene assigned.
Subsystem: Sulfur Cysteine and methionine metabolism

- Hydrogen peroxide + Reduced thioredoxin => 2 H2O + Oxidized thioredoxin in the cytosol. Hydrogen peroxide reductase (thioredoxin) (EC 1.11.1.16), encoded by WP_015279148.1 or (WP_015279117.1 and WP_015280975.1) or (WP_015279117.1 and WP_015281217.1).
Subsystem: Cofactor and Prosthetic Group Metabolism

- 2-Oxoglutarate + L-Tryptophan <=> L-Glutamate + Indolepyruvate in the cytosol. Tryptophan transaminase (EC 2.6.1.27), encoded by WP_015280963.1.
Subsystem: Tryptophan metabolism

- H2O + Nicotinamide adenine dinucleotide + 4-Hydroxybenzaldehyde => 4-Hydroxybenzoate + 2 H+ + Nicotinamide adenine dinucleotide - reduced in the cytosol. VNDH 2 (EC 1.2.1.64), encoded by WP_015281446.1.
Subsystem: Aromatic Compound degradation